Fatty acid elongation in Hymenobacter radioresistens
Subsystem of KBase model GCF_000801315.1, a genome-scale metabolic model of Hymenobacter radioresistens. It holds 17 reactions and 8 genes.
The model file names no subsystems; reactions are grouped by the subsystem or pathway that their identifiers have in BiGG, VMH, KEGG or MetaCyc, so a group may be only a fragment of its pathway.

1. (S)-3-Hydroxyhexadecanoyl-CoA:NAD+ oxidoreductase (rxn03239_c0), EC 1.1.1.211, 1.1.1.35
   NAD + (S)-3-Hydroxyhexadecanoyl-CoA <=> NADH + H+ + 3-Oxopalmitoyl-CoA  (cytosol)
   Genes: PK28_RS03835

2. myristoyl-CoA:acetylCoA C-myristoyltransferase (rxn02804_c0), EC 2.3.1.155, 2.3.1.16
   Acetyl-CoA + Myristoyl-CoA <=> CoA + 3-Oxopalmitoyl-CoA  (cytosol)
   Genes: PK28_RS03840 and PK28_RS02175

3. Hexanoyl-CoA:acetyl-CoA C-acyltransferase (rxn03248_c0), EC 2.3.1.16
   Acetyl-CoA + Hexanoyl-CoA <=> CoA + 3-Oxooctanoyl-CoA  (cytosol)
   Genes: PK28_RS03840 and PK28_RS02175

4. (S)-Hydroxyoctanoyl-CoA:NAD+ oxidoreductase (rxn03246_c0), EC 1.1.1.211, 1.1.1.35
   NAD + (S)-Hydroxyoctanoyl-CoA <=> NADH + H+ + 3-Oxooctanoyl-CoA  (cytosol)
   Genes: PK28_RS03835

5. (S)-Hydroxydecanoyl-CoA hydro-lyase (rxn03245_c0), EC 4.2.1.17, 4.2.1.74
   (S)-Hydroxydecanoyl-CoA <=> H2O + (2E)-Decenoyl-CoA  (cytosol)
   Genes: PK28_RS06775 and PK28_RS16185 and PK28_RS09005 and PK28_RS02775

6. (S)-3-Hydroxydodecanoyl-CoA hydro-lyase (rxn02911_c0), EC 4.2.1.17, 4.2.1.74
   (S)-3-Hydroxydodecanoyl-CoA <=> H2O + (2E)-Dodecenoyl-CoA  (cytosol)
   Genes: PK28_RS06775 and PK28_RS09005 and PK28_RS16185 and PK28_RS02775

7. (S)-3-Hydroxytetradecanoyl-CoA:NAD+ oxidoreductase (rxn06777_c0), EC 1.1.1.211, 1.1.1.35
   NAD + (S)-3-Hydroxytetradecanoyl-CoA <=> NADH + H+ + 3-Oxotetradecanoyl-CoA  (cytosol)
   Genes: PK28_RS03835

8. Lauroyl-CoA:acetyl-CoA C-acyltransferase (rxn06510_c0), EC 2.3.1.16
   Acetyl-CoA + Lauroyl-CoA <=> CoA + 3-Oxotetradecanoyl-CoA  (cytosol)
   Genes: PK28_RS03840 and PK28_RS02175

9. (S)-3-Hydroxyhexadecanoyl-CoA hydro-lyase (rxn03240_c0), EC 4.2.1.17, 4.2.1.74
   (S)-3-Hydroxyhexadecanoyl-CoA <=> H2O + (2E)-Hexadecenoyl-CoA  (cytosol)
   Genes: PK28_RS06775 and PK28_RS16185 and PK28_RS09005 and PK28_RS02775

10. (S)-Hydroxydecanoyl-CoA:NAD+ oxidoreductase (rxn03244_c0), EC 1.1.1.211, 1.1.1.35
   NAD + (S)-Hydroxydecanoyl-CoA <=> NADH + H+ + 3-Oxodecanoyl-CoA  (cytosol)
   Genes: PK28_RS03835

11. Octanoyl-CoA:acetyl-CoA C-acyltransferase (rxn02680_c0), EC 2.3.1.16
   Acetyl-CoA + Octanoyl-CoA <=> CoA + 3-Oxodecanoyl-CoA  (cytosol)
   Genes: PK28_RS03840 and PK28_RS02175

12. (S)-Hydroxyoctanoyl-CoA hydro-lyase (rxn03247_c0), EC 4.2.1.17, 4.2.1.74
   (S)-Hydroxyoctanoyl-CoA <=> H2O + (2E)-Octenoyl-CoA  (cytosol)
   Genes: PK28_RS06775 and PK28_RS09005 and PK28_RS16185 and PK28_RS02775

13. Decanoyl-CoA:acetyl-CoA C-acyltransferase (rxn03243_c0), EC 2.3.1.16
   Acetyl-CoA + Decanoyl-CoA <=> CoA + 3-Oxododecanoyl-CoA  (cytosol)
   Genes: PK28_RS03840 and PK28_RS02175

14. (S)-3-Hydroxydodecanoyl-CoA:NAD+ oxidoreductase (rxn03242_c0), EC 1.1.1.211, 1.1.1.35
   NAD + (S)-3-Hydroxydodecanoyl-CoA <=> NADH + H+ + 3-Oxododecanoyl-CoA  (cytosol)
   Genes: PK28_RS03835

15. (S)-Hydroxyhexanoyl-CoA:NAD+ oxidoreductase (rxn03249_c0), EC 1.1.1.211, 1.1.1.35
   NAD + (S)-Hydroxyhexanoyl-CoA <=> NADH + H+ + 3-Oxohexanoyl-CoA  (cytosol)
   Genes: PK28_RS03835

16. butanoyl-CoA:acetyl-CoA C-butanoyltransferase (rxn00874_c0), EC 2.3.1.16, 2.3.1.9
   Acetyl-CoA + Butyryl-CoA <=> CoA + 3-Oxohexanoyl-CoA  (cytosol)
   Genes: (PK28_RS03840 and PK28_RS02175) or (PK28_RS08655 and PK28_RS03840 and PK28_RS02175)

17. (S)-3-Hydroxytetradecanoyl-CoA hydro-lyase (rxn03241_c0), EC 4.2.1.17, 4.2.1.74
   (S)-3-Hydroxytetradecanoyl-CoA <=> H2O + (2E)-Tetradecenoyl-CoA  (cytosol)
   Genes: PK28_RS06775 and PK28_RS16185 and PK28_RS09005 and PK28_RS02775